Organism: Pedococcus bigeumensis. Proteins placed by automatic annotation (unreviewed entries).

Sub-pathway: chorismate from D-erythrose 4-phosphate and phosphoenolpyruvate
Step 1 of 7: 3-deoxy-7-phosphoheptulonate synthase (EC 2.5.1.54). Genes: EAH86_07850 (A0A502CZL6)
  D-erythrose 4-phosphate + phosphoenolpyruvate + H2O = 7-phospho-2-dehydro-3-deoxy-D-arabino-heptonate + phosphate [RHEA:14717]
Step 2 of 7: 3-dehydroquinate synthase (EC 4.2.3.4). Genes: aroB (EAH86_04655, A0A502D1T8)
  7-phospho-2-dehydro-3-deoxy-D-arabino-heptonate = 3-dehydroquinate + phosphate [RHEA:21968]
Step 3 of 7: 3-dehydroquinate dehydratase (EC 4.2.1.10). Genes: aroQ (EAH86_18415, A0A502CI51)
  3-dehydroquinate = 3-dehydroshikimate + H2O [RHEA:21096]
Step 5 of 7: shikimate kinase (EC 2.7.1.71). Genes: aroK (EAH86_04650, A0A502D467)
  shikimate + ATP = 3-phosphoshikimate + ADP + H(+) [RHEA:13121]
Step 6 of 7: 3-phosphoshikimate 1-carboxyvinyltransferase (EC 2.5.1.19). Genes: aroA (EAH86_12340, A0A502CT60)
  3-phosphoshikimate + phosphoenolpyruvate = 5-O-(1-carboxyvinyl)-3-phosphoshikimate + phosphate [RHEA:21256]
Step 7 of 7: chorismate synthase (EC 4.2.3.5). Genes: aroC (EAH86_04645, A0A502D3R7)
  5-O-(1-carboxyvinyl)-3-phosphoshikimate = chorismate + phosphate [RHEA:21020]

Pathway: chorismate biosynthesis (metabolic intermediate biosynthesis) in Pedococcus bigeumensis.
